Folate transport and metabolism - Leptopilina heterotoma
KEGG pathway lht04981
Organism: Leptopilina heterotoma (Eukaryotes > Animals > Insects > Hymenoptera)
Genes are placed on KEGG's reference pathway by orthology. The organism may not use every step.
Only part of this genome's gene assignments is listed here.
Class: Organismal Systems > Digestive system

Genes:
  Dhfr (122502921): dihydrofolate reductase [K00287; EC 1.5.1.3]
  pug (122511578): C-1-tetrahydrofolate synthase, cytoplasmic [K00288; EC 1.5.1.5, 3.5.4.9, 6.3.4.3]
  122504854: homocysteine S-methyltransferase YbgG-like [K00547; EC 2.1.1.10]
  122504871: homocysteine S-methyltransferase 1-like [K00547; EC 2.1.1.10]
  Ts (122508636): thymidylate synthase [K00560; EC 2.1.1.45]
  Shmt (122504390): serine hydroxymethyltransferase isoform X1 [K00600; EC 2.1.2.1]
  122499352: folylpolyglutamate synthase, mitochondrial-like [K01930; EC 6.3.2.17]
  122499353: folylpolyglutamate synthase, mitochondrial-like isoform X1 [K01930; EC 6.3.2.17]
  Mthfs (122499456): 5-formyltetrahydrofolate cyclo-ligase [K01934; EC 6.3.3.2]
  MRP (122506422): multidrug resistance-associated protein 1 isoform X1 [K05665; EC 7.6.2.3]
  122501643: multidrug resistance-associated protein 5-like isoform X1 [K05668]
  122500481: probable multidrug resistance-associated protein lethal(2)03659 [K05673]
  122500587: ATP-binding cassette subfamily C member 4-like isoform X1 [K05673]
  122500588: ATP-binding cassette sub-family C member 4-like [K05673]
  122500589: ATP-binding cassette sub-family C member 4-like [K05673]
  122503566: probable multidrug resistance-associated protein lethal(2)03659 isoform X1 [K05673]
  122503569: probable multidrug resistance-associated protein lethal(2)03659 [K05673]
  122503590: probable multidrug resistance-associated protein lethal(2)03659 [K05673]
  122503593: ATP-binding cassette subfamily C member 4-like [K05673]
  122503594: ATP-binding cassette subfamily C member 4-like [K05673]
  122503595: probable multidrug resistance-associated protein lethal(2)03659 [K05673]
  122509240: ATP-binding cassette subfamily C member 4-like [K05673]
  122510612: ATP-binding cassette sub-family C member 4-like [K05673]
